MapMan bin: Cellular respiration > oxidative phosphorylation > NADH dehydrogenase complex > non-core modules > component NDUFC2
Species: Brachypodium distachyon
Database: MapMan bin assignment (PLAZA 5.0)
Identifier: 2.4.1.4.7
Parent bin: Cellular respiration > oxidative phosphorylation > NADH dehydrogenase complex > non-core modules

Genes assigned to this bin (1):
- LOC100836427 (uncharacterized LOC100836427)
